Carbohydrate-active enzymes of one genome, by CAZy family (locus or protein name [GenBank protein]).
Glycoside Hydrolases (GH) in 43 proteins; GlycosylTransferases (GT) in 36 proteins; Polysaccharide Lyases (PL) in 2 proteins; Carbohydrate Esterases (CE) in 3 proteins; Carbohydrate-Binding Modules (CBM) in 17 proteins

GH1
  SAMEA2797120_01051 (LacG) [VFH84746.1]
  SAMEA2797120_00236 (Gmud_1) [VFH78013.1]
  SAMEA2797120_01925 (Gmud_2) [VFH90756.1]
  SAMEA2797120_00636 (BglA) (fragment) [VFH81102.1]
  SAMEA2797120_00502 (BglH) [VFH79949.1]
  SAMEA2797120_00267 (CelA) [VFH78190.1]
GH2+CBM71+CBM71
  SAMEA2797120_00560 (LacZ) [VFH80476.1]
GH13
  SAMEA2797120_01788 (TreC) [VFH89890.1]
  SAMEA2797120_01192 (AmyS) [VFH85829.1]
  SAMEA2797120_01800 (GtfA) [VFH89976.1]
  SAMEA2797120_00303 (DexB) [VFH78394.1]
GH16
  SAMEA2797120_01712 (GlcA) [VFH89372.1]
GH20
  SAMEA2797120_02074 [VFH91665.1]
GH20+GH20
  SAMEA2797120_00045 (Strh_1) [VFH77134.1]
GH23
  SAMEA2797120_00910 [VFH83501.1]
GH25
  SAMEA2797120_00873 [VFH83200.1]
  SAMEA2797120_01493 (LytC) [VFH87899.1]
GH29
  SAMEA2797120_02094 [VFH91786.1]
  SAMEA2797120_02079 [VFH91697.1]
GH31
  SAMEA2797120_00276 (YicI) [VFH78245.1]
GH32
  SAMEA2797120_01696 (SacA) [VFH89259.1]
  SAMEA2797120_01623 (ScrB) [VFH88786.1]
GH35
  SAMEA2797120_00047 (BgaC) [VFH77142.1]
GH36
  SAMEA2797120_01805 (AgaN) [VFH90004.1]
  SAMEA2797120_02093 [VFH91780.1]
  SAMEA2797120_02092 (RafA) [VFH91774.1]
GH38
  SAMEA2797120_02076 (MngB) [VFH91678.1]
GH73
  SAMEA2797120_00852 (Lytb_4) [VFH83009.1]
GH77
  SAMEA2797120_02019 (MalM) [VFH91340.1]
GH85+CBM32
  SAMEA2797120_00437 (Strh_2) [VFH79386.1]
GH88
  SAMEA2797120_00285 (UgL) [VFH78301.1]
GH92
  SAMEA2797120_02078 [VFH91691.1]
GH95
  SAMEA2797120_01555 (fragment) [VFH88318.1]
  SAMEA2797120_01554 (fragment) [VFH88311.1]
GH101+CBM32
  SAMEA2797120_00328 [VFH78565.1]
GH125
  SAMEA2797120_02077 [VFH91685.1]
GT2
  SAMEA2797120_01520 (GtrB) [VFH88077.1]
  SAMEA2797120_00313 (CpsJ) [VFH78465.1]
  SAMEA2797120_00795 [VFH82479.1]
  SAMEA2797120_01669 (Hyad_3) [VFH89093.1]
  SAMEA2797120_01176 (Hyad_1) [VFH85719.1]
  SAMEA2797120_00080 (PgaC) [VFH77277.1]
  SAMEA2797120_01664 (Hyad_2) [VFH89058.1]
  SAMEA2797120_00062 (Kfoc_1) (fragment) [VFH77204.1]
  SAMEA2797120_00063 (fragment) [VFH77208.1]
  SAMEA2797120_00121 (Kfoc_2) (fragment) [VFH77445.1]
GT2+GT8
  SAMEA2797120_01671 (Gspa_4) [VFH89108.1]
GT4
  SAMEA2797120_00311 (WchF) [VFH78451.1]
  SAMEA2797120_01658 (TagE) [VFH89014.1]
  SAMEA2797120_01177 (CotsA) [VFH85726.1]
  SAMEA2797120_00965 (MgtA) [VFH83986.1]
  SAMEA2797120_00120 (TreT) (fragment) [VFH77441.1]
  SAMEA2797120_00964 (CpoA) [VFH83977.1]
  SAMEA2797120_00312 [VFH78458.1]
GT5
  SAMEA2797120_01013 (GlgA) [VFH84411.1]
GT8
  SAMEA2797120_01670 (fragment) [VFH89100.1]
  SAMEA2797120_01665 (Gspa_1) [VFH89064.1]
  SAMEA2797120_01657 [VFH89012.1]
  SAMEA2797120_01666 (Gspa_2) [VFH89072.1]
GT8+GT101
  SAMEA2797120_01667 (Gspa_3) [VFH89079.1]
GT28
  SAMEA2797120_00598 (MurG) [VFH80807.1]
GT35
  SAMEA2797120_02018 (Glgp-2) [VFH91334.1]
GT51
  SAMEA2797120_02011 (Pbp1B) [VFH91288.1]
  SAMEA2797120_00329 (Pbp1A) [VFH78573.1]
  SAMEA2797120_01917 (Pbp2A) [VFH90698.1]
GT113
  SAMEA2797120_01668 [VFH89086.1]
GT119
  SAMEA2797120_00955 (FtsW) [VFH83904.1]
  SAMEA2797120_00700 (RodA) [VFH81670.1]
GT121
  SAMEA2797120_01799 [VFH89969.1]
GTnc
  SAMEA2797120_00314 (WchN) [VFH78469.1]
PL12
  SAMEA2797120_00290 [VFH78320.1]
CE4
  SAMEA2797120_01288 (PgdA) [VFH86480.1]
CE7
  SAMEA2797120_01595 (CaH) [VFH88590.1]
CE9
  SAMEA2797120_01959 (NagA) [VFH91004.1]
CBM34+GH13
  SAMEA2797120_00933 (NplT) [VFH83713.1]
CBM40+GH33
  neuraminidase (Nana_2) [VFH88568.1]
CBM40+GH33+GH33
  SAMEA2797120_01586 (NanB) [VFH88527.1]
CBM41+CBM41+CBM48+GH13
  SAMEA2797120_00239 (Pula_1) [VFH78031.1]
CBM41+CBM48+GH13
  SAMEA2797120_01008 (Pula_2) [VFH84366.1]
CBM47
  SAMEA2797120_00718 (FlaR) (fragment) [VFH81831.1]
  SAMEA2797120_00719 (Ply_1) (fragment) [VFH81840.1]
CBM48+GH13
  SAMEA2797120_01010 (GlgB) [VFH84386.1]
CBM50
  SAMEA2797120_01968 [VFH91072.1]
  SAMEA2797120_00087 (XlyA) [VFH77305.1]
CBM51+CBM51+GH98
  SAMEA2797120_02091 (Fucolectin-reL) [VFH91768.1]
CBM70+PL8
  SAMEA2797120_00278 [VFH78257.1]

This is Streptococcus pneumoniae 2245STDY5983173.